KBase model GCF_000011745.1: Streptomycin biosynthesis
Organism: Candidatus Blochmanniella pennsylvanica str. BPEN
5 reactions and 1 gene.
The model file names no subsystems; reactions are grouped by the subsystem or pathway that their identifiers have in BiGG, VMH, KEGG or MetaCyc, so a group may be only a fragment of its pathway.

1. 1D-myo-Inositol 3-phosphate phosphohydrolase (rxn00883_c0), EC 3.1.3.25
   H2O + Inositol 3-phosphate -> Phosphate + L-Inositol  (cytosol)
   Genes: BPEN_RS02740

2. dTTP:alpha-D-glucose-1-phosphate thymidylyltransferase (rxn01675_c0), EC 2.7.7.24
   Glucose-1-phosphate + TTP -> PPi + dTDPglucose  (cytosol)

3. dTDPglucose 4,6-hydro-lyase (rxn01997_c0), EC 4.2.1.46
   dTDPglucose -> H2O + dTDP-4-oxo-6-deoxy-D-glucose  (cytosol)

4. dTDP-4-dehydro-6-deoxy-D-glucose 3,5-epimerase (rxn02000_c0), EC 5.1.3.13
   dTDP-4-oxo-6-deoxy-D-glucose -> dTDP-4-oxo-L-rhamnose  (cytosol)

5. dTDP-6-deoxy-L-mannose:NADP+ 4-oxidoreductase (rxn02003_c0), EC 1.1.1.133
   NADPH + H+ + dTDP-4-oxo-L-rhamnose -> NADP + dTDP-rhamnose  (cytosol)